A KEGG organism pathway
Organism: Kribbella sp. CA-293567 (Prokaryotes > Bacteria > Actinomycetota > Kribbella)
Derived from the reference map by orthology, which does not show that the pathway is active here.
Only part of this genome's gene assignments is listed here.

## Genes
ligA (OX958_12180): DNA ligase (NAD+) [K01972; EC 6.5.1.2]
ligA (OX958_15890): DNA ligase (NAD+) [K01972; EC 6.5.1.2]
dnaE (OX958_21585): DNA polymerase III subunit alpha [K02337; EC 2.7.7.7]
dnaN (OX958_01570): DNA polymerase III subunit beta [K02338; EC 2.7.7.7]
dnaN (OX958_04995): DNA polymerase III subunit beta [K02338; EC 2.7.7.7]
holA (OX958_24765): DNA polymerase III subunit delta [K02340; EC 2.7.7.7]
xseA (OX958_09005): exodeoxyribonuclease VII large subunit [K03601; EC 3.1.11.6]
OX958_09000: exodeoxyribonuclease VII small subunit [K03602; EC 3.1.11.6]
OX958_09750: ATP-dependent DNA helicase [K03657; EC 5.6.2.4]

This pathway is Mismatch repair - Kribbella sp. CA-293567.
KEGG pathway kri03430
Class: Genetic Information Processing > Replication and repair
